Glutathione metabolism in Actinoplanes digitatis

Class: Sulfur metabolism. Proteins placed by automatic annotation (unreviewed entries).

Member: glutathione gamma-glutamate hydrolase (EC 3.4.19.13); gamma-glutamyltransferase (EC 2.3.2.2). Genes: BJ971_001647 (A0A7W7MNK3)
  an S-substituted glutathione + H2O = an S-substituted L-cysteinylglycine + L-glutamate [RHEA:59468]
  glutathione + H2O = L-cysteinylglycine + L-glutamate [RHEA:28807]
  an N-terminal (5-L-glutamyl)-[peptide] + an alpha-amino acid = 5-L-glutamyl amino acid + an N-terminal L-alpha-aminoacyl-[peptide] [RHEA:23904]
